A KEGG organism pathway
Organism: Neopusillimonas aestuarii (Prokaryotes > Bacteria > Betaproteobacteria > Neopusillimonas)
Projected from a reference pathway through KEGG orthologs, so not all of it need apply to this organism.
Only part of this genome's gene assignments is listed here.

## Reactions
Urea => CO2. Urea + H2O <=> CO2 + 2 Ammonia (R00131, EC 3.5.1.5). Catalysed by urease subunit alpha: ureC (G9Q38_04820); urease subunit beta: G9Q38_04825; urease subunit gamma: G9Q38_04835.
Urea => HCO3-. Urea + 2 H2O <=> HCO3- + 2 Ammonia (R13420, EC 3.5.1.5). Catalysed by urease subunit alpha: ureC; urease subunit beta: G9Q38_04825; urease subunit gamma: G9Q38_04835.

This pathway is Atrazine degradation - Neopusillimonas aestuarii.
KEGG pathway pud00791
Class: Metabolism > Xenobiotics biodegradation and metabolism
